Organism: Sarcophilus harrisii. Proteins placed by automatic annotation (unreviewed entries).

Member: protein xylosyltransferase (EC 2.4.2.26). Genes: XYLT1 (G3WSA2), XYLT2 (A0A7N4NRJ6)
  L-seryl-[protein] + UDP-alpha-D-xylose = 3-O-(beta-D-xylosyl)-L-seryl-[protein] + UDP + H(+) [RHEA:50192]

Pathway: chondroitin sulfate biosynthesis (glycan metabolism) in Sarcophilus harrisii.
